Organism: Fluviibacter phosphoraccumulans ICHIAU1, genome GCF_009938305.1 (Betaproteobacteria); 1 of 2 orthologous groups of one pathway present.

- AdhE, Succinate-semialdehyde dehydrogenase (COG1012; EC 1.2.1.16): ICHIAU1_RS00720 (WP_162049170.1, 244 aa), ICHIAU1_RS03655 (WP_162050775.1, 487 aa), ICHIAU1_RS10945 (WP_162049457.1, 505 aa)
Not found in this genome: PutA (COG0506)

Pathway or system: Proline degradation.
